A KEGG organism pathway
Organism: Tritonibacter mobilis (Prokaryotes > Bacteria > Alphaproteobacteria > Tritonibacter)
Projected from a reference pathway through KEGG orthologs, so not all of it need apply to this organism.

Genes
K529_000745: 16S ribosomal RNA [K01977]
K529_016785: 16S ribosomal RNA [K01977]
K529_017750: 16S ribosomal RNA [K01977]
K529_019795: 16S ribosomal RNA [K01977]
K529_000760: 23S ribosomal RNA [K01980]
K529_016770: 23S ribosomal RNA [K01980]
K529_017735: 23S ribosomal RNA [K01980]
K529_019810: 23S ribosomal RNA [K01980]
rrf (K529_000765): 5S ribosomal RNA [K01985]
rrf (K529_016765): 5S ribosomal RNA [K01985]
rrf (K529_017730): 5S ribosomal RNA [K01985]
rrf (K529_019815): 5S ribosomal RNA [K01985]
K529_018105: 30S ribosomal protein S1 [K02945]
K529_007320: 30S ribosomal protein S2 [K02967]
K529_000995: 30S ribosomal protein S3 [K02982]
K529_003350: 30S ribosomal protein S4 [K02986]
K529_001080: 30S ribosomal protein S5 [K02988]
K529_008165: 30S ribosomal protein S6 [K02990]
K529_000915: 30S ribosomal protein S7 [K02992]
K529_001065: 30S ribosomal protein S8 [K02994]
K529_006645: 30S ribosomal protein S9 [K02996]
rpsJ (K529_000950): 30S ribosomal protein S10 [K02946]
K529_001125: 30S ribosomal protein S11 [K02948]
K529_000910: 30S ribosomal protein S12 [K02950]
K529_001120: 30S ribosomal protein S13 [K02952]
K529_001060: 30S ribosomal protein S14 [K02954]
K529_000470: 30S ribosomal protein S15 [K02956]
K529_012530: 30S ribosomal protein S16 [K02959]
K529_001040: 30S ribosomal protein S17 [K02961]
K529_008170: 30S ribosomal protein S18 [K02963]
K529_000985: 30S ribosomal protein S19 [K02965]
K529_015425: 30S ribosomal protein S20 [K02968]
K529_000865: 50S ribosomal protein L1 [K02863]
rplB (K529_000980): 50S ribosomal protein L2 [K02886]
K529_000955: 50S ribosomal protein L3 [K02906]
K529_000960: 50S ribosomal protein L4 [K02926]
K529_001055: 50S ribosomal protein L5 [K02931]
K529_001070: 50S ribosomal protein L6 [K02933]
K529_008175: 50S ribosomal protein L9 [K02939]
K529_000875: 50S ribosomal protein L10 [K02864]
K529_000860: 50S ribosomal protein L11 [K02867]
K529_000880: 50S ribosomal protein L7/L12 [K02935]
K529_006640: 50S ribosomal protein L13 [K02871]
K529_001045: 50S ribosomal protein L14 [K02874]
K529_001105: 50S ribosomal protein L15 [K02876]
K529_001000: 50S ribosomal protein L16 [K02878]
K529_001135: 50S ribosomal protein L17 [K02879]
K529_001075: 50S ribosomal protein L18 [K02881]
K529_012575: 50S ribosomal protein L19 [K02884]
rplT (K529_012035): 50S ribosomal protein L20 [K02887]
K529_007370: 50S ribosomal protein L21 [K02888]
K529_000990: 50S ribosomal protein L22 [K02890]
K529_000965: 50S ribosomal protein L23 [K02892]
K529_001050: 50S ribosomal protein L24 [K02895]
K529_018050: 50S ribosomal protein L25/general stress protein Ctc [K02897]
K529_007365: 50S ribosomal protein L27 [K02899]
K529_009990: 50S ribosomal protein L28 [K02902]
K529_001035: 50S ribosomal protein L29 [K02904]
K529_001085: 50S ribosomal protein L30 [K02907]
K529_012580: 50S ribosomal protein L31 [K02909]
K529_008815: 50S ribosomal protein L32 [K02911]
K529_004530: 50S ribosomal protein L33 [K02913]
rpmH (K529_001295): 50S ribosomal protein L34 [K02914]
K529_012040: 50S ribosomal protein L35 [K02916]
K529_000695: 50S ribosomal protein L36 [K02919]

The pathway described above: Ribosome - Tritonibacter mobilis
KEGG pathway rmb03010
Class: Genetic Information Processing > Translation
